CMP-3-deoxy-D-manno-octulosonate biosynthesis

Organism: Boechera stricta
Source: BstrictaCyc enzyme list, placed on PMN pathways by enzyme name (computationally predicted pathway/genome database)

Reactions in order:
1. D-ribulose 5-phosphate => aldehydo-D-arabinose 5-phosphate (EC 5.3.1.13; DARAB5PISOM-RXN)
   enzyme: D-arabinose 5-phosphate isomerase, encoded by Bostr.19424s0425, Bostr.15697s0091, Bostr.0697s0082
2. aldehydo-D-arabinose 5-phosphate <=> D-arabinofuranose 5-phosphate (RXN-16804; spontaneous)
3. D-arabinofuranose 5-phosphate + H2O + phosphoenolpyruvate => 3-deoxy-D-manno-octulosonate 8-phosphate + phosphate (EC 2.5.1.55; KDO-8PSYNTH-RXN)
   enzyme: 3-deoxy-D-manno-octulosonate 8-phosphate synthase, encoded by Bostr.20129s0385
4. 3-deoxy-D-manno-octulosonate 8-phosphate + H2O => 3-deoxy-α-D-manno-2-octulosonate + phosphate (EC 3.1.3.45; KDO-8PPHOSPHAT-RXN)
   no enzyme is linked to this step in the database
5. 3-deoxy-α-D-manno-2-octulosonate + CTP => CMP-3-deoxy-β-D-manno-octulosonate + diphosphate (EC 2.7.7.38; CPM-KDOSYNTH-RXN)
   enzyme: 3-deoxy-manno-octulosonate cytidylyltransferase, encoded by Bostr.0124s0089

Genes (5): Bostr.19424s0425, Bostr.15697s0091, Bostr.0697s0082, Bostr.20129s0385, Bostr.0124s0089

Identifier: PWY-1269
Synonyms: CMP-Kdo biosynthesis I
Pathway class: CMP-3-deoxy-D-manno-octulosonate Biosynthesis
Linked pathways: CMP-3-deoxy-β-D-manno-octulosonate -> Kdo transfer to lipid IVA I
Evidence in the reference record: experimental

Summary (from the reference record of this pathway):
This pathway is almost identical to CMP-KDO biosynthesis II (from D-arabinose 5-phosphate), were it not for the first step (D-arabinose 5-phosphate ← D-ribulose 5-phosphate) which has not been shown to exist in plants yet. The existence of a potential arabinose 5-phosphate isomerase has however been postulated, and a gene sharing sequence homology with the E. coli gene (kdsD) encoding this enzyme has been brought forward [PMID 15070398].
